L-proline degradation into L-glutamate in Porphyromonas macacae

Class: Amino-acid degradation. Proteins placed by automatic annotation (unreviewed entries).

Sub-pathway: L-glutamate from L-proline
Step 2 of 2: L-glutamate gamma-semialdehyde dehydrogenase (EC 1.2.1.88). Genes: HQ47_03835 (A0A0A2EF33)
  L-glutamate 5-semialdehyde + NAD(+) + H2O = L-glutamate + NADH + 2 H(+) [RHEA:30235]
